Chromatin organisation > histone modifications > histone lysine methylation/demethylation > MRG histone H3K4/H3K36 methylation reader
Cyanidioschyzon merolae, MapMan bin assignment (Mercator4 X4, Ensembl Plants 39)

Identifier: 12.3.3.10
Parent bin: Chromatin organisation > histone modifications > histone lysine methylation/demethylation

Genes assigned to this bin (1):
- CYME_CMS194C (similar to cell polarity protein alp13)
